LPS core biosynthesis in Bacteroides stercorirosoris

Class: Bacterial outer membrane biogenesis. Proteins placed by automatic annotation (unreviewed entries).

Member: lipid IVA 3-deoxy-D-manno-octulosonic acid transferase (EC 2.4.99.12). Genes: SAMN05444350_1151 (A0A1M6GF78)
  lipid IVA (E. coli) + CMP-3-deoxy-beta-D-manno-octulosonate = alpha-Kdo-(2->6)-lipid IVA (E. coli) + CMP + H(+) [RHEA:28066]
